L-histidine biosynthesis in Sphaerimonospora thailandensis

Class: Amino-acid biosynthesis. Proteins placed by automatic annotation (unreviewed entries).

Sub-pathway: L-histidine from 5-phospho-alpha-D-ribose 1-diphosphate
Step 1 of 9: ATP phosphoribosyltransferase (EC 2.4.2.17). Genes: hisG (Mth01_23010, A0A8J3RCJ9)
  1-(5-phospho-beta-D-ribosyl)-ATP + diphosphate = 5-phospho-alpha-D-ribose 1-diphosphate + ATP [RHEA:18473]
Step 2 of 9: phosphoribosyl-ATP diphosphatase (EC 3.6.1.31). Genes: hisE (Mth01_23000, A0A8J3R9W7)
  1-(5-phospho-beta-D-ribosyl)-ATP + H2O = 1-(5-phospho-beta-D-ribosyl)-5'-AMP + diphosphate + H(+) [RHEA:22828]
Step 3 of 9: phosphoribosyl-AMP cyclohydrolase (EC 3.5.4.19); phosphoribosyl-ATP diphosphatase (EC 3.6.1.31). Genes: hisI (Mth01_05340, A0A8J3VXU7)
  1-(5-phospho-beta-D-ribosyl)-5'-AMP + H2O = 1-(5-phospho-beta-D-ribosyl)-5-[(5-phospho-beta-D-ribosylamino)methylideneamino]imidazole-4-carboxamide [RHEA:20049]
  1-(5-phospho-beta-D-ribosyl)-ATP + H2O = 1-(5-phospho-beta-D-ribosyl)-5'-AMP + diphosphate + H(+) [RHEA:22828]
Step 4 of 9: 1-(5-phosphoribosyl)-5-[(5-phosphoribosylamino)methylideneamino]imidazole-4-carboxamide isomerase (EC 5.3.1.16). Genes: hisA (Mth01_05250, A0A8J3R393)
  1-(5-phospho-beta-D-ribosyl)-5-[(5-phospho-beta-D-ribosylamino)methylideneamino]imidazole-4-carboxamide = 5-[(5-phospho-1-deoxy-D-ribulos-1-ylimino)methylamino]-1-(5-phospho-beta-D-ribosyl)imidazole-4-carboxamide [RHEA:15469]
Step 5 of 9: imidazole glycerol-phosphate synthase (EC 4.3.2.10). Genes: hisF (Mth01_05270, A0A8J3R6B1)
  5-[(5-phospho-1-deoxy-D-ribulos-1-ylimino)methylamino]-1-(5-phospho-beta-D-ribosyl)imidazole-4-carboxamide + L-glutamine = D-erythro-1-(imidazol-4-yl)glycerol 3-phosphate + 5-amino-1-(5-phospho-beta-D-ribosyl)imidazole-4-carboxamide + L-glutamate + H(+) [RHEA:24793]
Step 5 of 9: imidazole glycerol-phosphate synthase (EC 4.3.2.10); glutaminase (EC 3.5.1.2). Genes: hisH (Mth01_05240, A0A8J3R5M0)
  5-[(5-phospho-1-deoxy-D-ribulos-1-ylimino)methylamino]-1-(5-phospho-beta-D-ribosyl)imidazole-4-carboxamide + L-glutamine = D-erythro-1-(imidazol-4-yl)glycerol 3-phosphate + 5-amino-1-(5-phospho-beta-D-ribosyl)imidazole-4-carboxamide + L-glutamate + H(+) [RHEA:24793]
  L-glutamine + H2O = L-glutamate + NH4(+) [RHEA:15889]
Step 6 of 9: imidazoleglycerol-phosphate dehydratase (EC 4.2.1.19). Genes: hisB (Mth01_05220, A0A8J3VWW2)
  D-erythro-1-(imidazol-4-yl)glycerol 3-phosphate = 3-(imidazol-4-yl)-2-oxopropyl phosphate + H2O [RHEA:11040]
Step 7 of 9: histidinol-phosphate transaminase (EC 2.6.1.9). Genes: hisC_2 (Mth01_05210, A0A8J3VXT4)
  L-histidinol phosphate + 2-oxoglutarate = 3-(imidazol-4-yl)-2-oxopropyl phosphate + L-glutamate [RHEA:23744]
Step 8 of 9: histidinol-phosphatase (EC 3.1.3.15). Genes: hisN (Mth01_55420, A0A8J3RED4)
  L-histidinol phosphate + H2O = L-histidinol + phosphate [RHEA:14465]
Step 9 of 9: histidinol dehydrogenase (EC 1.1.1.23). Genes: hisD (Mth01_05200, A0A8J3VXA7)
  L-histidinol + 2 NAD(+) + H2O = L-histidine + 2 NADH + 3 H(+) [RHEA:20641]
